Mesotoga_infera (FreilichLab/Supplementary_methanogenesis): Glycerophospholipid metabolism
Organism: Mesotoga infera
5 reactions and 7 genes.
The model file names no subsystems; reactions are grouped by the subsystem or pathway that their identifiers have in BiGG, VMH, KEGG or MetaCyc, so a group may be only a fragment of its pathway.

reaction | equation | compartment | EC | gene rule | PMID
rxn01479_c0: CTP:ethanolamine-phosphate cytidylyltransferase | CTP + Phosphoethanolamine <-> CDPethanolamine + PPi | cytosol_0 | 2.7.7.14 | fig_6666666_929605_peg_163 | -
rxn01073_c0: sn-Glycero-3-phosphoethanolamine glycerophosphohydrolase | Glycerophosphoethanolamine + H2O <-> Aminoethanol + Glycerol-3-phosphate | cytosol_0 | 3.1.4.2, 3.1.4.46 | fig_6666666_929605_peg_753 or fig_6666666_929605_peg_2312 or fig_6666666_929605_peg_2400 or fig_6666666_929605_peg_517 | -
rxn00616_c0: sn-Glycerol-3-phosphate:(acceptor) 2-oxidoreductase | FAD + Glycerol-3-phosphate <-> Glycerone-phosphate + FADH2 | cytosol_0 | 1.1.5.3, 1.1.99.5 | fig_6666666_929605_peg_2185 | -
rxn00539_c0: ethanolamine ammonia lyase acetaldehyde forming | Aminoethanol <-> Acetaldehyde + NH3 | cytosol_0 | 4.3.1.7 | fig_6666666_929605_peg_557 | -
rxn00758_c0: sn-Glycero-3-phosphocholine glycerophosphohydrolase | Glycerophosphocholine + H2O -> Choline + Glycerol-3-phosphate | cytosol_0 | 3.1.4.2, 3.1.4.46 | fig_6666666_929605_peg_753 or fig_6666666_929605_peg_2312 or fig_6666666_929605_peg_2400 or fig_6666666_929605_peg_517 | -

Genes: fig_6666666_929605_peg_163, fig_6666666_929605_peg_557, fig_6666666_929605_peg_753, fig_6666666_929605_peg_2312, fig_6666666_929605_peg_2400, fig_6666666_929605_peg_517, fig_6666666_929605_peg_2185